Organism: Citrobacter arsenatis. Proteins placed by automatic annotation (unreviewed entries).

Member: D-alanine--D-alanine ligase (EC 6.3.2.4). Genes: ddl (E1B03_05005, A0A4P6WMA9), ddlA (E1B03_06575, A0A4P6WN11)
  2 D-alanine + ATP = D-alanyl-D-alanine + ADP + phosphate + H(+) [RHEA:11224]
Member: UDP-N-acetylmuramate dehydrogenase (EC 1.3.1.98). Genes: murB (E1B03_02285, A0A4P6WIT2)
  UDP-N-acetyl-alpha-D-muramate + NADP(+) = UDP-N-acetyl-3-O-(1-carboxyvinyl)-alpha-D-glucosamine + NADPH + H(+) [RHEA:12248]
Member: glutamate racemase (EC 5.1.1.3). Genes: murI (E1B03_02255, A0A4P6WJX6)
  L-glutamate = D-glutamate [RHEA:12813]
Member: UDP-N-acetylmuramoyl-L-alanine--D-glutamate ligase (EC 6.3.2.9). Genes: murD (E1B03_04985, A0A4P6WGM5)
  UDP-N-acetyl-alpha-D-muramoyl-L-alanine + D-glutamate + ATP = UDP-N-acetyl-alpha-D-muramoyl-L-alanyl-D-glutamate + ADP + phosphate + H(+) [RHEA:16429]
Member: UDP-N-acetylglucosamine 1-carboxyvinyltransferase (EC 2.5.1.7). Genes: murA (E1B03_23460, A0A4V1AAR1)
  phosphoenolpyruvate + UDP-N-acetyl-alpha-D-glucosamine = UDP-N-acetyl-3-O-(1-carboxyvinyl)-alpha-D-glucosamine + phosphate [RHEA:18681]
Member: UDP-N-acetylmuramate--L-alanine ligase (EC 6.3.2.8). Genes: murC (E1B03_05000, A0A4P6WGI6)
  UDP-N-acetyl-alpha-D-muramate + L-alanine + ATP = UDP-N-acetyl-alpha-D-muramoyl-L-alanine + ADP + phosphate + H(+) [RHEA:23372]
Member: UDP-N-acetylmuramoyl-L-alanyl-D-glutamate--2,6-diaminopimelate ligase (EC 6.3.2.13). Genes: murE (E1B03_04970, A0A4P6WLC5)
  UDP-N-acetyl-alpha-D-muramoyl-L-alanyl-D-glutamate + meso-2,6-diaminopimelate + ATP = UDP-N-acetyl-alpha-D-muramoyl-L-alanyl-gamma-D-glutamyl-meso-2,6-diaminopimelate + ADP + phosphate + H(+) [RHEA:23676]
Member: peptidoglycan glycosyltransferase (EC 2.4.99.28). Genes: mrcB (E1B03_05255, A0A4P6WGM4), ftsW (E1B03_04990, A0A4P6WJL5), mrdB (E1B03_08330, A0A4P6WL77), pbpC (E1B03_19560, A0A4P6WRM6), mtgA (E1B03_23550, A0A4P6WVU8), mrcA (E1B03_24460, A0A4P6WW68)
  [GlcNAc-(1->4)-Mur2Ac(oyl-L-Ala-gamma-D-Glu-L-Lys-D-Ala-D-Ala)](n)-di-trans,octa-cis-undecaprenyl diphosphate + beta-D-GlcNAc-(1->4)-Mur2Ac(oyl-L-Ala-gamma-D-Glu-L-Lys-D-Ala-D-Ala)-di-trans,octa-cis-undecaprenyl diphosphate = [GlcNAc-(1->4)-Mur2Ac(oyl-L-Ala-gamma-D-Glu-L-Lys-D-Ala-D-Ala)](n+1)-di-trans,octa-cis-undecaprenyl diphosphate + di-trans,octa-cis-undecaprenyl diphosphate + H(+) [RHEA:23708]
Member: UDP-N-acetylmuramoyl-tripeptide--D-alanyl-D-alanine ligase (EC 6.3.2.10). Genes: murF (E1B03_04975, A0A4P6WJW2)
  D-alanyl-D-alanine + UDP-N-acetyl-alpha-D-muramoyl-L-alanyl-gamma-D-glutamyl-meso-2,6-diaminopimelate + ATP = UDP-N-acetyl-alpha-D-muramoyl-L-alanyl-gamma-D-glutamyl-meso-2,6-diaminopimeloyl-D-alanyl-D-alanine + ADP + phosphate + H(+) [RHEA:28374]
Member: phospho-N-acetylmuramoyl-pentapeptide-transferase (EC 2.7.8.13). Genes: mraY (E1B03_04980, A0A4P6WI50)
  UDP-N-acetyl-alpha-D-muramoyl-L-alanyl-gamma-D-glutamyl-meso-2,6-diaminopimeloyl-D-alanyl-D-alanine + di-trans,octa-cis-undecaprenyl phosphate = di-trans,octa-cis-undecaprenyl diphospho-N-acetyl-alpha-D-muramoyl-L-alanyl-D-glutamyl-meso-2,6-diaminopimeloyl-D-alanyl-D-alanine + UMP [RHEA:28386]
Member: undecaprenyldiphospho-muramoylpentapeptide beta-N-acetylglucosaminyltransferase (EC 2.4.1.227). Genes: murG (E1B03_04995, A0A4P6WIS5)
  di-trans,octa-cis-undecaprenyl diphospho-N-acetyl-alpha-D-muramoyl-L-alanyl-D-glutamyl-meso-2,6-diaminopimeloyl-D-alanyl-D-alanine + UDP-N-acetyl-alpha-D-glucosamine = di-trans,octa-cis-undecaprenyl diphospho-[N-acetyl-alpha-D-glucosaminyl-(1->4)]-N-acetyl-alpha-D-muramoyl-L-alanyl-D-glutamyl-meso-2,6-diaminopimeloyl-D-alanyl-D-alanine + UDP + H(+) [RHEA:31227]
Other members. Genes: ldtD (E1B03_09765, A0A4P6WHT1), E1B03_10800 (A0A4P6WJ47), dacA (E1B03_08320, A0A4P6WJZ6), E1B03_05670 (A0A4P6WK61), mrdA (E1B03_08335, A0A4P6WKB2), ldtA (E1B03_16600, A0A4P6WM27), dacD (E1B03_16835, A0A4P6WPB2), murJ (E1B03_10465, A0A4P6WPT3), dacC (E1B03_09410, A0A4P6WRF2), mrdA (E1B03_16070, A0A4P6WS40), ftsI (E1B03_15795, A0A4P6WS44), E1B03_12175 (A0A4P6WUV7), ftsI (E1B03_04965, A0A4V1A9R9), ldtB (E1B03_09300, A0A4V1AA00)

Pathway: peptidoglycan biosynthesis (cell wall biogenesis) in Citrobacter arsenatis.
